Organism: Oncorhynchus mykiss. Proteins placed by automatic annotation (unreviewed entries).

Member: 3-hydroxyacyl-[acyl-carrier-protein] dehydratase (EC 4.2.1.59); 3-oxoacyl-[acyl-carrier-protein] reductase (EC 1.1.1.100); beta-ketoacyl-[acyl-carrier-protein] synthase I (EC 2.3.1.41); [acyl-carrier-protein] S-malonyltransferase (EC 2.3.1.39); enoyl-[acyl-carrier-protein] reductase (NADPH, Re-specific) (EC 1.3.1.39); enoyl-[acyl-carrier-protein] reductase (EC 1.3.1.104); oleoyl-[acyl-carrier-protein] hydrolase (EC 3.1.2.14); [acyl-carrier-protein] S-acetyltransferase (EC 2.3.1.38). Genes: FASN (A0A8C7RZ28)
  a (3R)-hydroxyacyl-[ACP] = a (2E)-enoyl-[ACP] + H2O [RHEA:13097]
  (3R)-hydroxydecanoyl-[ACP] = (2E)-decenoyl-[ACP] + H2O [RHEA:41860]
  a (3R)-hydroxyacyl-[ACP] + NADP(+) = a 3-oxoacyl-[ACP] + NADPH + H(+) [RHEA:17397]
  a fatty acyl-[ACP] + malonyl-[ACP] + H(+) = a 3-oxoacyl-[ACP] + holo-[ACP] + CO2 [RHEA:22836]
  holo-[ACP] + malonyl-CoA = malonyl-[ACP] + CoA [RHEA:41792]
  hexanoyl-[ACP] + malonyl-[ACP] + H(+) = 3-oxooctanoyl-[ACP] + holo-[ACP] + CO2 [RHEA:41836]
  octanoyl-[ACP] + malonyl-[ACP] + H(+) = 3-oxodecanoyl-[ACP] + holo-[ACP] + CO2 [RHEA:41852]
  dodecanoyl-[ACP] + malonyl-[ACP] + H(+) = 3-oxotetradecanoyl-[ACP] + holo-[ACP] + CO2 [RHEA:41884]
  decanoyl-[ACP] + malonyl-[ACP] + H(+) = 3-oxododecanoyl-[ACP] + holo-[ACP] + CO2 [RHEA:41868]
  tetradecanoyl-[ACP] + malonyl-[ACP] + H(+) = 3-oxohexadecanoyl-[ACP] + holo-[ACP] + CO2 [RHEA:41900]
  butanoyl-[ACP] + malonyl-[ACP] + H(+) = 3-oxohexanoyl-[ACP] + holo-[ACP] + CO2 [RHEA:41820]
  a 2,3-saturated acyl-[ACP] + NADP(+) = a (2E)-enoyl-[ACP] + NADPH + H(+) [RHEA:22564]
  (3R)-hydroxyhexadecanoyl-[ACP] = (2E)-hexadecenoyl-[ACP] + H2O [RHEA:41908]
  (3R)-hydroxydodecanoyl-[ACP] = (2E)-dodecenoyl-[ACP] + H2O [RHEA:41876]
  3-oxohexadecanoyl-[ACP] + NADPH + H(+) = (3R)-hydroxyhexadecanoyl-[ACP] + NADP(+) [RHEA:41904]
  (3R)-hydroxyoctanoyl-[ACP] = (2E)-octenoyl-[ACP] + H2O [RHEA:41844]
  3-oxohexanoyl-[ACP] + NADPH + H(+) = (3R)-hydroxyhexanoyl-[ACP] + NADP(+) [RHEA:41824]
  hexadecanoyl-[ACP] + malonyl-[ACP] + H(+) = 3-oxooctadecanoyl-[ACP] + holo-[ACP] + CO2 [RHEA:41916]
  (3R)-hydroxyhexanoyl-[ACP] = (2E)-hexenoyl-[ACP] + H2O [RHEA:41828]
  3-oxodecanoyl-[ACP] + NADPH + H(+) = (3R)-hydroxydecanoyl-[ACP] + NADP(+) [RHEA:41856]
  3-oxobutanoyl-[ACP] + NADPH + H(+) = (3R)-hydroxybutanoyl-[ACP] + NADP(+) [RHEA:41804]
  (3R)-hydroxybutanoyl-[ACP] = (2E)-butenoyl-[ACP] + H2O [RHEA:41808]
  3-oxooctanoyl-[ACP] + NADPH + H(+) = (3R)-hydroxyoctanoyl-[ACP] + NADP(+) [RHEA:41840]
  (2E)-butenoyl-[ACP] + NADPH + H(+) = butanoyl-[ACP] + NADP(+) [RHEA:41812]
  (3R)-hydroxytetradecanoyl-[ACP] = (2E)-tetradecenoyl-[ACP] + H2O [RHEA:41892]
  (2E)-octadecenoyl-[ACP] + NADPH + H(+) = octadecanoyl-[ACP] + NADP(+) [RHEA:41928]
  (2E)-decenoyl-[ACP] + NADPH + H(+) = decanoyl-[ACP] + NADP(+) [RHEA:41864]
  (2E)-dodecenoyl-[ACP] + NADPH + H(+) = dodecanoyl-[ACP] + NADP(+) [RHEA:41880]
  acetyl-[ACP] + malonyl-[ACP] + H(+) = 3-oxobutanoyl-[ACP] + holo-[ACP] + CO2 [RHEA:41800]
  3-oxotetradecanoyl-[ACP] + NADPH + H(+) = (3R)-hydroxytetradecanoyl-[ACP] + NADP(+) [RHEA:41888]
  3-oxododecanoyl-[ACP] + NADPH + H(+) = (3R)-hydroxydodecanoyl-[ACP] + NADP(+) [RHEA:41872]
  hexadecanoyl-[ACP] + H2O = hexadecanoate + holo-[ACP] + H(+) [RHEA:41932]
  holo-[ACP] + acetyl-CoA = acetyl-[ACP] + CoA [RHEA:41788]
  (2E)-octenoyl-[ACP] + NADPH + H(+) = octanoyl-[ACP] + NADP(+) [RHEA:41848]
  (3R)-hydroxyoctadecanoyl-[ACP] = (2E)-octadecenoyl-[ACP] + H2O [RHEA:41924]
  (2E)-hexenoyl-[ACP] + NADPH + H(+) = hexanoyl-[ACP] + NADP(+) [RHEA:41832]
  (2E)-hexadecenoyl-[ACP] + NADPH + H(+) = hexadecanoyl-[ACP] + NADP(+) [RHEA:41912]
  3-oxooctadecanoyl-[ACP] + NADPH + H(+) = (3R)-hydroxyoctadecanoyl-[ACP] + NADP(+) [RHEA:41920]
  tetradecanoyl-[ACP] + H2O = tetradecanoate + holo-[ACP] + H(+) [RHEA:30123]
  (2E)-tetradecenoyl-[ACP] + NADPH + H(+) = tetradecanoyl-[ACP] + NADP(+) [RHEA:41896]
Member: 3-hydroxyacyl-[acyl-carrier-protein] dehydratase (EC 4.2.1.59); 3-oxoacyl-[acyl-carrier-protein] reductase (EC 1.1.1.100); beta-ketoacyl-[acyl-carrier-protein] synthase I (EC 2.3.1.41); [acyl-carrier-protein] S-malonyltransferase (EC 2.3.1.39); enoyl-[acyl-carrier-protein] reductase (NADPH, Re-specific) (EC 1.3.1.39); enoyl-[acyl-carrier-protein] reductase (EC 1.3.1.104); oleoyl-[acyl-carrier-protein] hydrolase (EC 3.1.2.14); [acyl-carrier-protein] S-acetyltransferase (EC 2.3.1.38). Genes: FASN (A0A8C7S1S6)
  a (3R)-hydroxyacyl-[ACP] = a (2E)-enoyl-[ACP] + H2O [RHEA:13097]
  (3R)-hydroxydecanoyl-[ACP] = (2E)-decenoyl-[ACP] + H2O [RHEA:41860]
  a (3R)-hydroxyacyl-[ACP] + NADP(+) = a 3-oxoacyl-[ACP] + NADPH + H(+) [RHEA:17397]
  a fatty acyl-[ACP] + malonyl-[ACP] + H(+) = a 3-oxoacyl-[ACP] + holo-[ACP] + CO2 [RHEA:22836]
  holo-[ACP] + malonyl-CoA = malonyl-[ACP] + CoA [RHEA:41792]
  hexanoyl-[ACP] + malonyl-[ACP] + H(+) = 3-oxooctanoyl-[ACP] + holo-[ACP] + CO2 [RHEA:41836]
  decanoyl-[ACP] + malonyl-[ACP] + H(+) = 3-oxododecanoyl-[ACP] + holo-[ACP] + CO2 [RHEA:41868]
  octanoyl-[ACP] + malonyl-[ACP] + H(+) = 3-oxodecanoyl-[ACP] + holo-[ACP] + CO2 [RHEA:41852]
  dodecanoyl-[ACP] + malonyl-[ACP] + H(+) = 3-oxotetradecanoyl-[ACP] + holo-[ACP] + CO2 [RHEA:41884]
  tetradecanoyl-[ACP] + malonyl-[ACP] + H(+) = 3-oxohexadecanoyl-[ACP] + holo-[ACP] + CO2 [RHEA:41900]
  butanoyl-[ACP] + malonyl-[ACP] + H(+) = 3-oxohexanoyl-[ACP] + holo-[ACP] + CO2 [RHEA:41820]
  a 2,3-saturated acyl-[ACP] + NADP(+) = a (2E)-enoyl-[ACP] + NADPH + H(+) [RHEA:22564]
  (3R)-hydroxyhexadecanoyl-[ACP] = (2E)-hexadecenoyl-[ACP] + H2O [RHEA:41908]
  (3R)-hydroxybutanoyl-[ACP] = (2E)-butenoyl-[ACP] + H2O [RHEA:41808]
  3-oxooctanoyl-[ACP] + NADPH + H(+) = (3R)-hydroxyoctanoyl-[ACP] + NADP(+) [RHEA:41840]
  (2E)-butenoyl-[ACP] + NADPH + H(+) = butanoyl-[ACP] + NADP(+) [RHEA:41812]
  3-oxohexanoyl-[ACP] + NADPH + H(+) = (3R)-hydroxyhexanoyl-[ACP] + NADP(+) [RHEA:41824]
  hexadecanoyl-[ACP] + malonyl-[ACP] + H(+) = 3-oxooctadecanoyl-[ACP] + holo-[ACP] + CO2 [RHEA:41916]
  (3R)-hydroxyoctanoyl-[ACP] = (2E)-octenoyl-[ACP] + H2O [RHEA:41844]
  (3R)-hydroxydodecanoyl-[ACP] = (2E)-dodecenoyl-[ACP] + H2O [RHEA:41876]
  3-oxohexadecanoyl-[ACP] + NADPH + H(+) = (3R)-hydroxyhexadecanoyl-[ACP] + NADP(+) [RHEA:41904]
  (3R)-hydroxyhexanoyl-[ACP] = (2E)-hexenoyl-[ACP] + H2O [RHEA:41828]
  3-oxodecanoyl-[ACP] + NADPH + H(+) = (3R)-hydroxydecanoyl-[ACP] + NADP(+) [RHEA:41856]
  (3R)-hydroxytetradecanoyl-[ACP] = (2E)-tetradecenoyl-[ACP] + H2O [RHEA:41892]
  3-oxobutanoyl-[ACP] + NADPH + H(+) = (3R)-hydroxybutanoyl-[ACP] + NADP(+) [RHEA:41804]
  hexadecanoyl-[ACP] + H2O = hexadecanoate + holo-[ACP] + H(+) [RHEA:41932]
  (2E)-hexenoyl-[ACP] + NADPH + H(+) = hexanoyl-[ACP] + NADP(+) [RHEA:41832]
  (2E)-hexadecenoyl-[ACP] + NADPH + H(+) = hexadecanoyl-[ACP] + NADP(+) [RHEA:41912]
  (2E)-decenoyl-[ACP] + NADPH + H(+) = decanoyl-[ACP] + NADP(+) [RHEA:41864]
  (2E)-dodecenoyl-[ACP] + NADPH + H(+) = dodecanoyl-[ACP] + NADP(+) [RHEA:41880]
  holo-[ACP] + acetyl-CoA = acetyl-[ACP] + CoA [RHEA:41788]
  tetradecanoyl-[ACP] + H2O = tetradecanoate + holo-[ACP] + H(+) [RHEA:30123]
  3-oxooctadecanoyl-[ACP] + NADPH + H(+) = (3R)-hydroxyoctadecanoyl-[ACP] + NADP(+) [RHEA:41920]
  acetyl-[ACP] + malonyl-[ACP] + H(+) = 3-oxobutanoyl-[ACP] + holo-[ACP] + CO2 [RHEA:41800]
  3-oxotetradecanoyl-[ACP] + NADPH + H(+) = (3R)-hydroxytetradecanoyl-[ACP] + NADP(+) [RHEA:41888]
  (2E)-tetradecenoyl-[ACP] + NADPH + H(+) = tetradecanoyl-[ACP] + NADP(+) [RHEA:41896]
  3-oxododecanoyl-[ACP] + NADPH + H(+) = (3R)-hydroxydodecanoyl-[ACP] + NADP(+) [RHEA:41872]
  (2E)-octadecenoyl-[ACP] + NADPH + H(+) = octadecanoyl-[ACP] + NADP(+) [RHEA:41928]
  (2E)-octenoyl-[ACP] + NADPH + H(+) = octanoyl-[ACP] + NADP(+) [RHEA:41848]
  (3R)-hydroxyoctadecanoyl-[ACP] = (2E)-octadecenoyl-[ACP] + H2O [RHEA:41924]
Member: 3-hydroxyacyl-[acyl-carrier-protein] dehydratase (EC 4.2.1.59); 3-oxoacyl-[acyl-carrier-protein] reductase (EC 1.1.1.100); beta-ketoacyl-[acyl-carrier-protein] synthase I (EC 2.3.1.41); [acyl-carrier-protein] S-malonyltransferase (EC 2.3.1.39); enoyl-[acyl-carrier-protein] reductase (NADPH, Re-specific) (EC 1.3.1.39); enoyl-[acyl-carrier-protein] reductase (EC 1.3.1.104); [acyl-carrier-protein] S-acetyltransferase (EC 2.3.1.38); oleoyl-[acyl-carrier-protein] hydrolase (EC 3.1.2.14). Genes: FASN (A0A8K9UJ52)
  a (3R)-hydroxyacyl-[ACP] = a (2E)-enoyl-[ACP] + H2O [RHEA:13097]
  (3R)-hydroxydecanoyl-[ACP] = (2E)-decenoyl-[ACP] + H2O [RHEA:41860]
  a (3R)-hydroxyacyl-[ACP] + NADP(+) = a 3-oxoacyl-[ACP] + NADPH + H(+) [RHEA:17397]
  a fatty acyl-[ACP] + malonyl-[ACP] + H(+) = a 3-oxoacyl-[ACP] + holo-[ACP] + CO2 [RHEA:22836]
  holo-[ACP] + malonyl-CoA = malonyl-[ACP] + CoA [RHEA:41792]
  hexanoyl-[ACP] + malonyl-[ACP] + H(+) = 3-oxooctanoyl-[ACP] + holo-[ACP] + CO2 [RHEA:41836]
  tetradecanoyl-[ACP] + malonyl-[ACP] + H(+) = 3-oxohexadecanoyl-[ACP] + holo-[ACP] + CO2 [RHEA:41900]
  octanoyl-[ACP] + malonyl-[ACP] + H(+) = 3-oxodecanoyl-[ACP] + holo-[ACP] + CO2 [RHEA:41852]
  dodecanoyl-[ACP] + malonyl-[ACP] + H(+) = 3-oxotetradecanoyl-[ACP] + holo-[ACP] + CO2 [RHEA:41884]
  decanoyl-[ACP] + malonyl-[ACP] + H(+) = 3-oxododecanoyl-[ACP] + holo-[ACP] + CO2 [RHEA:41868]
  butanoyl-[ACP] + malonyl-[ACP] + H(+) = 3-oxohexanoyl-[ACP] + holo-[ACP] + CO2 [RHEA:41820]
  a 2,3-saturated acyl-[ACP] + NADP(+) = a (2E)-enoyl-[ACP] + NADPH + H(+) [RHEA:22564]
  (3R)-hydroxyhexadecanoyl-[ACP] = (2E)-hexadecenoyl-[ACP] + H2O [RHEA:41908]
  3-oxohexanoyl-[ACP] + NADPH + H(+) = (3R)-hydroxyhexanoyl-[ACP] + NADP(+) [RHEA:41824]
  hexadecanoyl-[ACP] + malonyl-[ACP] + H(+) = 3-oxooctadecanoyl-[ACP] + holo-[ACP] + CO2 [RHEA:41916]
  (3R)-hydroxytetradecanoyl-[ACP] = (2E)-tetradecenoyl-[ACP] + H2O [RHEA:41892]
  (3R)-hydroxybutanoyl-[ACP] = (2E)-butenoyl-[ACP] + H2O [RHEA:41808]
  (3R)-hydroxyhexanoyl-[ACP] = (2E)-hexenoyl-[ACP] + H2O [RHEA:41828]
  3-oxodecanoyl-[ACP] + NADPH + H(+) = (3R)-hydroxydecanoyl-[ACP] + NADP(+) [RHEA:41856]
  3-oxooctanoyl-[ACP] + NADPH + H(+) = (3R)-hydroxyoctanoyl-[ACP] + NADP(+) [RHEA:41840]
  (3R)-hydroxydodecanoyl-[ACP] = (2E)-dodecenoyl-[ACP] + H2O [RHEA:41876]
  (2E)-butenoyl-[ACP] + NADPH + H(+) = butanoyl-[ACP] + NADP(+) [RHEA:41812]
  3-oxohexadecanoyl-[ACP] + NADPH + H(+) = (3R)-hydroxyhexadecanoyl-[ACP] + NADP(+) [RHEA:41904]
  (3R)-hydroxyoctanoyl-[ACP] = (2E)-octenoyl-[ACP] + H2O [RHEA:41844]
  3-oxobutanoyl-[ACP] + NADPH + H(+) = (3R)-hydroxybutanoyl-[ACP] + NADP(+) [RHEA:41804]
  holo-[ACP] + acetyl-CoA = acetyl-[ACP] + CoA [RHEA:41788]
  3-oxooctadecanoyl-[ACP] + NADPH + H(+) = (3R)-hydroxyoctadecanoyl-[ACP] + NADP(+) [RHEA:41920]
  hexadecanoyl-[ACP] + H2O = hexadecanoate + holo-[ACP] + H(+) [RHEA:41932]
  (2E)-decenoyl-[ACP] + NADPH + H(+) = decanoyl-[ACP] + NADP(+) [RHEA:41864]
  (2E)-dodecenoyl-[ACP] + NADPH + H(+) = dodecanoyl-[ACP] + NADP(+) [RHEA:41880]
  acetyl-[ACP] + malonyl-[ACP] + H(+) = 3-oxobutanoyl-[ACP] + holo-[ACP] + CO2 [RHEA:41800]
  3-oxotetradecanoyl-[ACP] + NADPH + H(+) = (3R)-hydroxytetradecanoyl-[ACP] + NADP(+) [RHEA:41888]
  (2E)-hexenoyl-[ACP] + NADPH + H(+) = hexanoyl-[ACP] + NADP(+) [RHEA:41832]
  (2E)-hexadecenoyl-[ACP] + NADPH + H(+) = hexadecanoyl-[ACP] + NADP(+) [RHEA:41912]
  3-oxododecanoyl-[ACP] + NADPH + H(+) = (3R)-hydroxydodecanoyl-[ACP] + NADP(+) [RHEA:41872]
  tetradecanoyl-[ACP] + H2O = tetradecanoate + holo-[ACP] + H(+) [RHEA:30123]
  (2E)-octadecenoyl-[ACP] + NADPH + H(+) = octadecanoyl-[ACP] + NADP(+) [RHEA:41928]
  (2E)-tetradecenoyl-[ACP] + NADPH + H(+) = tetradecanoyl-[ACP] + NADP(+) [RHEA:41896]
  (2E)-octenoyl-[ACP] + NADPH + H(+) = octanoyl-[ACP] + NADP(+) [RHEA:41848]
  (3R)-hydroxyoctadecanoyl-[ACP] = (2E)-octadecenoyl-[ACP] + H2O [RHEA:41924]
Member: 3-hydroxyacyl-[acyl-carrier-protein] dehydratase (EC 4.2.1.59); 3-oxoacyl-[acyl-carrier-protein] reductase (EC 1.1.1.100); beta-ketoacyl-[acyl-carrier-protein] synthase I (EC 2.3.1.41); [acyl-carrier-protein] S-malonyltransferase (EC 2.3.1.39); enoyl-[acyl-carrier-protein] reductase (NADPH, Re-specific) (EC 1.3.1.39); enoyl-[acyl-carrier-protein] reductase (EC 1.3.1.104); [acyl-carrier-protein] S-acetyltransferase (EC 2.3.1.38); oleoyl-[acyl-carrier-protein] hydrolase (EC 3.1.2.14). Genes: FASN (A0A8C7S0I9)
  a (3R)-hydroxyacyl-[ACP] = a (2E)-enoyl-[ACP] + H2O [RHEA:13097]
  (3R)-hydroxydecanoyl-[ACP] = (2E)-decenoyl-[ACP] + H2O [RHEA:41860]
  a (3R)-hydroxyacyl-[ACP] + NADP(+) = a 3-oxoacyl-[ACP] + NADPH + H(+) [RHEA:17397]
  a fatty acyl-[ACP] + malonyl-[ACP] + H(+) = a 3-oxoacyl-[ACP] + holo-[ACP] + CO2 [RHEA:22836]
  holo-[ACP] + malonyl-CoA = malonyl-[ACP] + CoA [RHEA:41792]
  octanoyl-[ACP] + malonyl-[ACP] + H(+) = 3-oxodecanoyl-[ACP] + holo-[ACP] + CO2 [RHEA:41852]
  dodecanoyl-[ACP] + malonyl-[ACP] + H(+) = 3-oxotetradecanoyl-[ACP] + holo-[ACP] + CO2 [RHEA:41884]
  decanoyl-[ACP] + malonyl-[ACP] + H(+) = 3-oxododecanoyl-[ACP] + holo-[ACP] + CO2 [RHEA:41868]
  hexanoyl-[ACP] + malonyl-[ACP] + H(+) = 3-oxooctanoyl-[ACP] + holo-[ACP] + CO2 [RHEA:41836]
  tetradecanoyl-[ACP] + malonyl-[ACP] + H(+) = 3-oxohexadecanoyl-[ACP] + holo-[ACP] + CO2 [RHEA:41900]
  butanoyl-[ACP] + malonyl-[ACP] + H(+) = 3-oxohexanoyl-[ACP] + holo-[ACP] + CO2 [RHEA:41820]
  a 2,3-saturated acyl-[ACP] + NADP(+) = a (2E)-enoyl-[ACP] + NADPH + H(+) [RHEA:22564]
  (3R)-hydroxyhexadecanoyl-[ACP] = (2E)-hexadecenoyl-[ACP] + H2O [RHEA:41908]
  (3R)-hydroxydodecanoyl-[ACP] = (2E)-dodecenoyl-[ACP] + H2O [RHEA:41876]
  3-oxohexadecanoyl-[ACP] + NADPH + H(+) = (3R)-hydroxyhexadecanoyl-[ACP] + NADP(+) [RHEA:41904]
  3-oxobutanoyl-[ACP] + NADPH + H(+) = (3R)-hydroxybutanoyl-[ACP] + NADP(+) [RHEA:41804]
  (3R)-hydroxytetradecanoyl-[ACP] = (2E)-tetradecenoyl-[ACP] + H2O [RHEA:41892]
  (3R)-hydroxyoctanoyl-[ACP] = (2E)-octenoyl-[ACP] + H2O [RHEA:41844]
  3-oxohexanoyl-[ACP] + NADPH + H(+) = (3R)-hydroxyhexanoyl-[ACP] + NADP(+) [RHEA:41824]
  hexadecanoyl-[ACP] + malonyl-[ACP] + H(+) = 3-oxooctadecanoyl-[ACP] + holo-[ACP] + CO2 [RHEA:41916]
  (3R)-hydroxybutanoyl-[ACP] = (2E)-butenoyl-[ACP] + H2O [RHEA:41808]
  (2E)-butenoyl-[ACP] + NADPH + H(+) = butanoyl-[ACP] + NADP(+) [RHEA:41812]
  (3R)-hydroxyhexanoyl-[ACP] = (2E)-hexenoyl-[ACP] + H2O [RHEA:41828]
  3-oxodecanoyl-[ACP] + NADPH + H(+) = (3R)-hydroxydecanoyl-[ACP] + NADP(+) [RHEA:41856]
  3-oxooctanoyl-[ACP] + NADPH + H(+) = (3R)-hydroxyoctanoyl-[ACP] + NADP(+) [RHEA:41840]
  (2E)-octenoyl-[ACP] + NADPH + H(+) = octanoyl-[ACP] + NADP(+) [RHEA:41848]
  (3R)-hydroxyoctadecanoyl-[ACP] = (2E)-octadecenoyl-[ACP] + H2O [RHEA:41924]
  3-oxododecanoyl-[ACP] + NADPH + H(+) = (3R)-hydroxydodecanoyl-[ACP] + NADP(+) [RHEA:41872]
  acetyl-[ACP] + malonyl-[ACP] + H(+) = 3-oxobutanoyl-[ACP] + holo-[ACP] + CO2 [RHEA:41800]
  3-oxotetradecanoyl-[ACP] + NADPH + H(+) = (3R)-hydroxytetradecanoyl-[ACP] + NADP(+) [RHEA:41888]
  (2E)-tetradecenoyl-[ACP] + NADPH + H(+) = tetradecanoyl-[ACP] + NADP(+) [RHEA:41896]
  (2E)-octadecenoyl-[ACP] + NADPH + H(+) = octadecanoyl-[ACP] + NADP(+) [RHEA:41928]
  (2E)-hexenoyl-[ACP] + NADPH + H(+) = hexanoyl-[ACP] + NADP(+) [RHEA:41832]
  (2E)-hexadecenoyl-[ACP] + NADPH + H(+) = hexadecanoyl-[ACP] + NADP(+) [RHEA:41912]
  3-oxooctadecanoyl-[ACP] + NADPH + H(+) = (3R)-hydroxyoctadecanoyl-[ACP] + NADP(+) [RHEA:41920]
  holo-[ACP] + acetyl-CoA = acetyl-[ACP] + CoA [RHEA:41788]
  hexadecanoyl-[ACP] + H2O = hexadecanoate + holo-[ACP] + H(+) [RHEA:41932]
  tetradecanoyl-[ACP] + H2O = tetradecanoate + holo-[ACP] + H(+) [RHEA:30123]
  (2E)-decenoyl-[ACP] + NADPH + H(+) = decanoyl-[ACP] + NADP(+) [RHEA:41864]
  (2E)-dodecenoyl-[ACP] + NADPH + H(+) = dodecanoyl-[ACP] + NADP(+) [RHEA:41880]
Member: 3-hydroxyacyl-[acyl-carrier-protein] dehydratase (EC 4.2.1.59); 3-oxoacyl-[acyl-carrier-protein] reductase (EC 1.1.1.100); beta-ketoacyl-[acyl-carrier-protein] synthase I (EC 2.3.1.41); [acyl-carrier-protein] S-malonyltransferase (EC 2.3.1.39); enoyl-[acyl-carrier-protein] reductase (NADPH, Re-specific) (EC 1.3.1.39); enoyl-[acyl-carrier-protein] reductase (EC 1.3.1.104); oleoyl-[acyl-carrier-protein] hydrolase (EC 3.1.2.14); [acyl-carrier-protein] S-acetyltransferase (EC 2.3.1.38). Genes: FASN (A0A8C7VYA6)
  a (3R)-hydroxyacyl-[ACP] = a (2E)-enoyl-[ACP] + H2O [RHEA:13097]
  (3R)-hydroxydecanoyl-[ACP] = (2E)-decenoyl-[ACP] + H2O [RHEA:41860]
  a (3R)-hydroxyacyl-[ACP] + NADP(+) = a 3-oxoacyl-[ACP] + NADPH + H(+) [RHEA:17397]
  a fatty acyl-[ACP] + malonyl-[ACP] + H(+) = a 3-oxoacyl-[ACP] + holo-[ACP] + CO2 [RHEA:22836]
  holo-[ACP] + malonyl-CoA = malonyl-[ACP] + CoA [RHEA:41792]
  decanoyl-[ACP] + malonyl-[ACP] + H(+) = 3-oxododecanoyl-[ACP] + holo-[ACP] + CO2 [RHEA:41868]
  hexanoyl-[ACP] + malonyl-[ACP] + H(+) = 3-oxooctanoyl-[ACP] + holo-[ACP] + CO2 [RHEA:41836]
  tetradecanoyl-[ACP] + malonyl-[ACP] + H(+) = 3-oxohexadecanoyl-[ACP] + holo-[ACP] + CO2 [RHEA:41900]
  octanoyl-[ACP] + malonyl-[ACP] + H(+) = 3-oxodecanoyl-[ACP] + holo-[ACP] + CO2 [RHEA:41852]
  dodecanoyl-[ACP] + malonyl-[ACP] + H(+) = 3-oxotetradecanoyl-[ACP] + holo-[ACP] + CO2 [RHEA:41884]
  butanoyl-[ACP] + malonyl-[ACP] + H(+) = 3-oxohexanoyl-[ACP] + holo-[ACP] + CO2 [RHEA:41820]
  a 2,3-saturated acyl-[ACP] + NADP(+) = a (2E)-enoyl-[ACP] + NADPH + H(+) [RHEA:22564]
  (3R)-hydroxyhexadecanoyl-[ACP] = (2E)-hexadecenoyl-[ACP] + H2O [RHEA:41908]
  (3R)-hydroxybutanoyl-[ACP] = (2E)-butenoyl-[ACP] + H2O [RHEA:41808]
  (3R)-hydroxyhexanoyl-[ACP] = (2E)-hexenoyl-[ACP] + H2O [RHEA:41828]
  3-oxodecanoyl-[ACP] + NADPH + H(+) = (3R)-hydroxydecanoyl-[ACP] + NADP(+) [RHEA:41856]
  3-oxobutanoyl-[ACP] + NADPH + H(+) = (3R)-hydroxybutanoyl-[ACP] + NADP(+) [RHEA:41804]
  3-oxohexanoyl-[ACP] + NADPH + H(+) = (3R)-hydroxyhexanoyl-[ACP] + NADP(+) [RHEA:41824]
  hexadecanoyl-[ACP] + malonyl-[ACP] + H(+) = 3-oxooctadecanoyl-[ACP] + holo-[ACP] + CO2 [RHEA:41916]
  3-oxohexadecanoyl-[ACP] + NADPH + H(+) = (3R)-hydroxyhexadecanoyl-[ACP] + NADP(+) [RHEA:41904]
  (3R)-hydroxyoctanoyl-[ACP] = (2E)-octenoyl-[ACP] + H2O [RHEA:41844]
  3-oxooctanoyl-[ACP] + NADPH + H(+) = (3R)-hydroxyoctanoyl-[ACP] + NADP(+) [RHEA:41840]
  (3R)-hydroxydodecanoyl-[ACP] = (2E)-dodecenoyl-[ACP] + H2O [RHEA:41876]
  (3R)-hydroxytetradecanoyl-[ACP] = (2E)-tetradecenoyl-[ACP] + H2O [RHEA:41892]
  (2E)-butenoyl-[ACP] + NADPH + H(+) = butanoyl-[ACP] + NADP(+) [RHEA:41812]
  hexadecanoyl-[ACP] + H2O = hexadecanoate + holo-[ACP] + H(+) [RHEA:41932]
  (2E)-hexenoyl-[ACP] + NADPH + H(+) = hexanoyl-[ACP] + NADP(+) [RHEA:41832]
  (2E)-hexadecenoyl-[ACP] + NADPH + H(+) = hexadecanoyl-[ACP] + NADP(+) [RHEA:41912]
  holo-[ACP] + acetyl-CoA = acetyl-[ACP] + CoA [RHEA:41788]
  3-oxooctadecanoyl-[ACP] + NADPH + H(+) = (3R)-hydroxyoctadecanoyl-[ACP] + NADP(+) [RHEA:41920]
  tetradecanoyl-[ACP] + H2O = tetradecanoate + holo-[ACP] + H(+) [RHEA:30123]
  (2E)-tetradecenoyl-[ACP] + NADPH + H(+) = tetradecanoyl-[ACP] + NADP(+) [RHEA:41896]
  (2E)-decenoyl-[ACP] + NADPH + H(+) = decanoyl-[ACP] + NADP(+) [RHEA:41864]
  (2E)-dodecenoyl-[ACP] + NADPH + H(+) = dodecanoyl-[ACP] + NADP(+) [RHEA:41880]
  acetyl-[ACP] + malonyl-[ACP] + H(+) = 3-oxobutanoyl-[ACP] + holo-[ACP] + CO2 [RHEA:41800]
  3-oxotetradecanoyl-[ACP] + NADPH + H(+) = (3R)-hydroxytetradecanoyl-[ACP] + NADP(+) [RHEA:41888]
  3-oxododecanoyl-[ACP] + NADPH + H(+) = (3R)-hydroxydodecanoyl-[ACP] + NADP(+) [RHEA:41872]
  (2E)-octenoyl-[ACP] + NADPH + H(+) = octanoyl-[ACP] + NADP(+) [RHEA:41848]
  (3R)-hydroxyoctadecanoyl-[ACP] = (2E)-octadecenoyl-[ACP] + H2O [RHEA:41924]
  (2E)-octadecenoyl-[ACP] + NADPH + H(+) = octadecanoyl-[ACP] + NADP(+) [RHEA:41928]
Member: 3-hydroxyacyl-[acyl-carrier-protein] dehydratase (EC 4.2.1.59); 3-oxoacyl-[acyl-carrier-protein] reductase (EC 1.1.1.100); beta-ketoacyl-[acyl-carrier-protein] synthase I (EC 2.3.1.41); [acyl-carrier-protein] S-malonyltransferase (EC 2.3.1.39); enoyl-[acyl-carrier-protein] reductase (NADPH, Re-specific) (EC 1.3.1.39); enoyl-[acyl-carrier-protein] reductase (EC 1.3.1.104); oleoyl-[acyl-carrier-protein] hydrolase (EC 3.1.2.14); [acyl-carrier-protein] S-acetyltransferase (EC 2.3.1.38). Genes: FASN (A0A8C7S3Y2)
  a (3R)-hydroxyacyl-[ACP] = a (2E)-enoyl-[ACP] + H2O [RHEA:13097]
  (3R)-hydroxydecanoyl-[ACP] = (2E)-decenoyl-[ACP] + H2O [RHEA:41860]
  a (3R)-hydroxyacyl-[ACP] + NADP(+) = a 3-oxoacyl-[ACP] + NADPH + H(+) [RHEA:17397]
  a fatty acyl-[ACP] + malonyl-[ACP] + H(+) = a 3-oxoacyl-[ACP] + holo-[ACP] + CO2 [RHEA:22836]
  holo-[ACP] + malonyl-CoA = malonyl-[ACP] + CoA [RHEA:41792]
  decanoyl-[ACP] + malonyl-[ACP] + H(+) = 3-oxododecanoyl-[ACP] + holo-[ACP] + CO2 [RHEA:41868]
  tetradecanoyl-[ACP] + malonyl-[ACP] + H(+) = 3-oxohexadecanoyl-[ACP] + holo-[ACP] + CO2 [RHEA:41900]
  hexanoyl-[ACP] + malonyl-[ACP] + H(+) = 3-oxooctanoyl-[ACP] + holo-[ACP] + CO2 [RHEA:41836]
  octanoyl-[ACP] + malonyl-[ACP] + H(+) = 3-oxodecanoyl-[ACP] + holo-[ACP] + CO2 [RHEA:41852]
  dodecanoyl-[ACP] + malonyl-[ACP] + H(+) = 3-oxotetradecanoyl-[ACP] + holo-[ACP] + CO2 [RHEA:41884]
  butanoyl-[ACP] + malonyl-[ACP] + H(+) = 3-oxohexanoyl-[ACP] + holo-[ACP] + CO2 [RHEA:41820]
  a 2,3-saturated acyl-[ACP] + NADP(+) = a (2E)-enoyl-[ACP] + NADPH + H(+) [RHEA:22564]
  (3R)-hydroxyhexadecanoyl-[ACP] = (2E)-hexadecenoyl-[ACP] + H2O [RHEA:41908]
  3-oxohexanoyl-[ACP] + NADPH + H(+) = (3R)-hydroxyhexanoyl-[ACP] + NADP(+) [RHEA:41824]
  hexadecanoyl-[ACP] + malonyl-[ACP] + H(+) = 3-oxooctadecanoyl-[ACP] + holo-[ACP] + CO2 [RHEA:41916]
  (3R)-hydroxyhexanoyl-[ACP] = (2E)-hexenoyl-[ACP] + H2O [RHEA:41828]
  3-oxodecanoyl-[ACP] + NADPH + H(+) = (3R)-hydroxydecanoyl-[ACP] + NADP(+) [RHEA:41856]
  (3R)-hydroxytetradecanoyl-[ACP] = (2E)-tetradecenoyl-[ACP] + H2O [RHEA:41892]
  3-oxooctanoyl-[ACP] + NADPH + H(+) = (3R)-hydroxyoctanoyl-[ACP] + NADP(+) [RHEA:41840]
  3-oxobutanoyl-[ACP] + NADPH + H(+) = (3R)-hydroxybutanoyl-[ACP] + NADP(+) [RHEA:41804]
  (3R)-hydroxydodecanoyl-[ACP] = (2E)-dodecenoyl-[ACP] + H2O [RHEA:41876]
  (2E)-butenoyl-[ACP] + NADPH + H(+) = butanoyl-[ACP] + NADP(+) [RHEA:41812]
  (3R)-hydroxybutanoyl-[ACP] = (2E)-butenoyl-[ACP] + H2O [RHEA:41808]
  3-oxohexadecanoyl-[ACP] + NADPH + H(+) = (3R)-hydroxyhexadecanoyl-[ACP] + NADP(+) [RHEA:41904]
  (3R)-hydroxyoctanoyl-[ACP] = (2E)-octenoyl-[ACP] + H2O [RHEA:41844]
  tetradecanoyl-[ACP] + H2O = tetradecanoate + holo-[ACP] + H(+) [RHEA:30123]
  3-oxooctadecanoyl-[ACP] + NADPH + H(+) = (3R)-hydroxyoctadecanoyl-[ACP] + NADP(+) [RHEA:41920]
  hexadecanoyl-[ACP] + H2O = hexadecanoate + holo-[ACP] + H(+) [RHEA:41932]
  holo-[ACP] + acetyl-CoA = acetyl-[ACP] + CoA [RHEA:41788]
  3-oxododecanoyl-[ACP] + NADPH + H(+) = (3R)-hydroxydodecanoyl-[ACP] + NADP(+) [RHEA:41872]
  (2E)-tetradecenoyl-[ACP] + NADPH + H(+) = tetradecanoyl-[ACP] + NADP(+) [RHEA:41896]
  (2E)-octenoyl-[ACP] + NADPH + H(+) = octanoyl-[ACP] + NADP(+) [RHEA:41848]
  (3R)-hydroxyoctadecanoyl-[ACP] = (2E)-octadecenoyl-[ACP] + H2O [RHEA:41924]
  (2E)-octadecenoyl-[ACP] + NADPH + H(+) = octadecanoyl-[ACP] + NADP(+) [RHEA:41928]
  acetyl-[ACP] + malonyl-[ACP] + H(+) = 3-oxobutanoyl-[ACP] + holo-[ACP] + CO2 [RHEA:41800]
  3-oxotetradecanoyl-[ACP] + NADPH + H(+) = (3R)-hydroxytetradecanoyl-[ACP] + NADP(+) [RHEA:41888]
  (2E)-decenoyl-[ACP] + NADPH + H(+) = decanoyl-[ACP] + NADP(+) [RHEA:41864]
  (2E)-dodecenoyl-[ACP] + NADPH + H(+) = dodecanoyl-[ACP] + NADP(+) [RHEA:41880]
  (2E)-hexenoyl-[ACP] + NADPH + H(+) = hexanoyl-[ACP] + NADP(+) [RHEA:41832]
  (2E)-hexadecenoyl-[ACP] + NADPH + H(+) = hexadecanoyl-[ACP] + NADP(+) [RHEA:41912]
Member: 3-hydroxyacyl-[acyl-carrier-protein] dehydratase (EC 4.2.1.59); 3-oxoacyl-[acyl-carrier-protein] reductase (EC 1.1.1.100); beta-ketoacyl-[acyl-carrier-protein] synthase I (EC 2.3.1.41); [acyl-carrier-protein] S-malonyltransferase (EC 2.3.1.39); enoyl-[acyl-carrier-protein] reductase (NADPH, Re-specific) (EC 1.3.1.39); enoyl-[acyl-carrier-protein] reductase (EC 1.3.1.104); oleoyl-[acyl-carrier-protein] hydrolase (EC 3.1.2.14); [acyl-carrier-protein] S-acetyltransferase (EC 2.3.1.38). Genes: FASN (A0A8C7S247)
  a (3R)-hydroxyacyl-[ACP] = a (2E)-enoyl-[ACP] + H2O [RHEA:13097]
  (3R)-hydroxydecanoyl-[ACP] = (2E)-decenoyl-[ACP] + H2O [RHEA:41860]
  a (3R)-hydroxyacyl-[ACP] + NADP(+) = a 3-oxoacyl-[ACP] + NADPH + H(+) [RHEA:17397]
  a fatty acyl-[ACP] + malonyl-[ACP] + H(+) = a 3-oxoacyl-[ACP] + holo-[ACP] + CO2 [RHEA:22836]
  holo-[ACP] + malonyl-CoA = malonyl-[ACP] + CoA [RHEA:41792]
  decanoyl-[ACP] + malonyl-[ACP] + H(+) = 3-oxododecanoyl-[ACP] + holo-[ACP] + CO2 [RHEA:41868]
  tetradecanoyl-[ACP] + malonyl-[ACP] + H(+) = 3-oxohexadecanoyl-[ACP] + holo-[ACP] + CO2 [RHEA:41900]
  dodecanoyl-[ACP] + malonyl-[ACP] + H(+) = 3-oxotetradecanoyl-[ACP] + holo-[ACP] + CO2 [RHEA:41884]
  octanoyl-[ACP] + malonyl-[ACP] + H(+) = 3-oxodecanoyl-[ACP] + holo-[ACP] + CO2 [RHEA:41852]
  hexanoyl-[ACP] + malonyl-[ACP] + H(+) = 3-oxooctanoyl-[ACP] + holo-[ACP] + CO2 [RHEA:41836]
  butanoyl-[ACP] + malonyl-[ACP] + H(+) = 3-oxohexanoyl-[ACP] + holo-[ACP] + CO2 [RHEA:41820]
  a 2,3-saturated acyl-[ACP] + NADP(+) = a (2E)-enoyl-[ACP] + NADPH + H(+) [RHEA:22564]
  (3R)-hydroxyhexadecanoyl-[ACP] = (2E)-hexadecenoyl-[ACP] + H2O [RHEA:41908]
  (2E)-butenoyl-[ACP] + NADPH + H(+) = butanoyl-[ACP] + NADP(+) [RHEA:41812]
  3-oxobutanoyl-[ACP] + NADPH + H(+) = (3R)-hydroxybutanoyl-[ACP] + NADP(+) [RHEA:41804]
  (3R)-hydroxyoctanoyl-[ACP] = (2E)-octenoyl-[ACP] + H2O [RHEA:41844]
  (3R)-hydroxytetradecanoyl-[ACP] = (2E)-tetradecenoyl-[ACP] + H2O [RHEA:41892]
  3-oxohexanoyl-[ACP] + NADPH + H(+) = (3R)-hydroxyhexanoyl-[ACP] + NADP(+) [RHEA:41824]
  hexadecanoyl-[ACP] + malonyl-[ACP] + H(+) = 3-oxooctadecanoyl-[ACP] + holo-[ACP] + CO2 [RHEA:41916]
  (3R)-hydroxyhexanoyl-[ACP] = (2E)-hexenoyl-[ACP] + H2O [RHEA:41828]
  3-oxodecanoyl-[ACP] + NADPH + H(+) = (3R)-hydroxydecanoyl-[ACP] + NADP(+) [RHEA:41856]
  (3R)-hydroxydodecanoyl-[ACP] = (2E)-dodecenoyl-[ACP] + H2O [RHEA:41876]
  3-oxohexadecanoyl-[ACP] + NADPH + H(+) = (3R)-hydroxyhexadecanoyl-[ACP] + NADP(+) [RHEA:41904]
  3-oxooctanoyl-[ACP] + NADPH + H(+) = (3R)-hydroxyoctanoyl-[ACP] + NADP(+) [RHEA:41840]
  (3R)-hydroxybutanoyl-[ACP] = (2E)-butenoyl-[ACP] + H2O [RHEA:41808]
  (2E)-tetradecenoyl-[ACP] + NADPH + H(+) = tetradecanoyl-[ACP] + NADP(+) [RHEA:41896]
  (2E)-octenoyl-[ACP] + NADPH + H(+) = octanoyl-[ACP] + NADP(+) [RHEA:41848]
  (3R)-hydroxyoctadecanoyl-[ACP] = (2E)-octadecenoyl-[ACP] + H2O [RHEA:41924]
  (2E)-octadecenoyl-[ACP] + NADPH + H(+) = octadecanoyl-[ACP] + NADP(+) [RHEA:41928]
  (2E)-decenoyl-[ACP] + NADPH + H(+) = decanoyl-[ACP] + NADP(+) [RHEA:41864]
  (2E)-dodecenoyl-[ACP] + NADPH + H(+) = dodecanoyl-[ACP] + NADP(+) [RHEA:41880]
  3-oxooctadecanoyl-[ACP] + NADPH + H(+) = (3R)-hydroxyoctadecanoyl-[ACP] + NADP(+) [RHEA:41920]
  tetradecanoyl-[ACP] + H2O = tetradecanoate + holo-[ACP] + H(+) [RHEA:30123]
  3-oxododecanoyl-[ACP] + NADPH + H(+) = (3R)-hydroxydodecanoyl-[ACP] + NADP(+) [RHEA:41872]
  acetyl-[ACP] + malonyl-[ACP] + H(+) = 3-oxobutanoyl-[ACP] + holo-[ACP] + CO2 [RHEA:41800]
  3-oxotetradecanoyl-[ACP] + NADPH + H(+) = (3R)-hydroxytetradecanoyl-[ACP] + NADP(+) [RHEA:41888]
  (2E)-hexenoyl-[ACP] + NADPH + H(+) = hexanoyl-[ACP] + NADP(+) [RHEA:41832]
  (2E)-hexadecenoyl-[ACP] + NADPH + H(+) = hexadecanoyl-[ACP] + NADP(+) [RHEA:41912]
  hexadecanoyl-[ACP] + H2O = hexadecanoate + holo-[ACP] + H(+) [RHEA:41932]
  holo-[ACP] + acetyl-CoA = acetyl-[ACP] + CoA [RHEA:41788]

Pathway: fatty acid biosynthesis (lipid metabolism) in Oncorhynchus mykiss. (part 1 of 2)
